Cobalamine/B12 biosynthesis in Halomicronema hongdechloris C2206

Genome GCF_002075285.3 (Cyanobacteriota); 19 of 24 orthologous groups present.

- CysG, Uroporphyrinogen-III C-methyltransferase (COG0007; EC 2.1.1.107): XM38_RS17365 (WP_256995661.1, 550 aa), XM38_RS18170 (WP_315862224.1, 273 aa)
  uroporphyrinogen III + 2 S-adenosyl-L-methionine = precorrin-2 + 2 S-adenosyl-L-homocysteine + H(+)
- CobF, Precorrin-2 methylase (COG2243; EC 2.1.1.130): XM38_RS11095 (WP_256995589.1, 208 aa)
  precorrin-2 + S-adenosyl-L-methionine = precorrin-3A + S-adenosyl-L-homocysteine + H(+)
- CobJ, Precorrin-3B methylase (COG1010; EC 2.1.1.131): XM38_RS27780 (WP_256995779.1, 402 aa)
  precorrin-3B + S-adenosyl-L-methionine = precorrin-4 + S-adenosyl-L-homocysteine + 3 H(+)
- CobM, Precorrin-4 methylase (COG2875; EC 2.1.1.133;EC 2.1.1.271): XM38_RS21120 (WP_080811485.1, 263 aa)
  precorrin-4 + S-adenosyl-L-methionine = precorrin-5 + S-adenosyl-L-homocysteine; Co-precorrin-4 + S-adenosyl-L-methionine = Co-precorrin-5A + S-adenosyl-L-homocysteine + H(+)
- CobK, Precorrin-6x reductase (COG2099; EC 1.3.1.54): XM38_RS19555 (WP_080810056.1, 272 aa)
  precorrin-6B + NADP(+) = precorrin-6A + NADPH + 2 H(+)
- CobL, Precorrin-6B methylase 1 (COG2241; EC 2.1.1.132): XM38_RS11990 (WP_088429966.1, 416 aa)
  precorrin-6B + 2 S-adenosyl-L-methionine = precorrin-8X + 2 S-adenosyl-L-homocysteine + CO2 + 3 H(+)
- CobL, Precorrin-6B methylase 2 (COG2242; EC 2.1.1.132): XM38_RS08805 (WP_080811982.1, 199 aa), XM38_RS11990 (WP_088429966.1, 416 aa)
  precorrin-6B + 2 S-adenosyl-L-methionine = precorrin-8X + 2 S-adenosyl-L-homocysteine + CO2 + 3 H(+)
- CobH, Precorrin-8X methylmutase CbiC/CobH (COG2082; EC 5.4.99.61): XM38_RS11985 (WP_080814275.1, 205 aa), XM38_RS12785 (WP_080810390.1, 209 aa)
  precorrin-8X + 3 H(+) = hydrogenobyrinate
- CobB, Cobyrinic acid a,c-diamide synthase (COG1797; EC 6.3.5.9;EC6.3.5.11): XM38_RS04145 (WP_088429154.1, 453 aa)
  hydrogenobyrinate + 2 L-glutamine + 2 ATP + 2 H2O = hydrogenobyrinate a,c-diamide + 2 L-glutamate + 2 ADP + 2 phosphate + 2 H(+); cob(II)yrinate + 2 L-glutamine + 2 ATP + 2 H2O = cob(II)yrinate a,c diamide + 2 L-glutamate + 2 ADP + 2 phosphate + 2 H(+)
- CobN, Cobalamin biosynthesis protein CobN, Mg-chelatase (COG1429; EC 6.6.1.2): XM38_RS00925 (WP_088431475.1, 1256 aa), XM38_RS10745 (WP_080806530.1, 1337 aa), XM38_RS24105 (WP_088431314.1, 1280 aa)
  hydrogenobyrinate a,c-diamide + Co(2+) + ATP + H2O = cob(II)yrinate a,c diamide + ADP + phosphate + 5 H(+)
- BtuR, ATP:corrinoid adenosyltransferase (COG2109; EC 2.5.1.17): XM38_RS02595 (WP_080806490.1, 185 aa), XM38_RS05780 (WP_080811656.1, 228 aa), XM38_RS21355 (WP_088430997.1, 377 aa)
  (1) 2 cob(II)alamin + reduced [electron-transfer flavoprotein] + 2 ATP = 2 adenosylcob(III)alamin + 2 triphosphate + oxidized [electron-transfer flavoprotein] + 3 H(+). (2) 2 cob(II)yrinate a,c diamide + reduced [electron-transfer flavoprotein] + 2 ATP = 2 adenosylcob(III)yrinate a,c-diamide + 2 triphosphate + oxidized [electron-transfer flavoprotein] + 3 H(+)
- CobQ, Cobyric acid synthase (COG1492; EC 6.3.5.10): XM38_RS09685 (WP_088429667.1, 501 aa)
  adenosylcob(III)yrinate a,c-diamide + 4 L-glutamine + 4 ATP + 4 H2O = adenosylcob(III)yrate + 4 L-glutamate + 4 ADP + 4 phosphate + 4 H(+)
- CbiB, Cobalamin biosynthesis protein CobD/CbiB (COG1270; EC 6.3.1.10): XM38_RS17830 (WP_088430584.1, 327 aa)
  (1) (R)-1-aminopropan-2-yl phosphate + adenosylcob(III)yrate + ATP = adenosylcob(III)inamide phosphate + ADP + phosphate + H(+). (2) (R)-1-aminopropan-2-ol + adenosylcob(III)yrate + ATP = adenosylcob(III)inamide + ADP + phosphate + H(+)
- CobU, Adenosyl cobinamide kinase/adenosyl cobinamide phosphate guanylyltransferase (COG2087; EC 2.7.7.62;EC 2.7.1.156): XM38_RS28315 (WP_306441560.1, 134 aa)
  adenosylcob(III)inamide phosphate + GTP + H(+) = adenosylcob(III)inamide-GDP + diphosphate; (1) adenosylcob(III)inamide + GTP = adenosylcob(III)inamide phosphate + GDP + H(+). (2) adenosylcob(III)inamide + ATP = adenosylcob(III)inamide phosphate + ADP + H(+)
- CobS, Cobalamin synthase CobS (adenosylcobinamide-GDP ribazoletransferase) (COG0368; EC 2.7.8.26): XM38_RS00250 (WP_315862292.1, 240 aa)
  (1) alpha-ribazole + adenosylcob(III)inamide-GDP = adenosylcob(III)alamin + GMP + H(+). (2) alpha-ribazole 5'-phosphate + adenosylcob(III)inamide-GDP = adenosylcob(III)alamin 5'-phosphate + GMP + H(+)
- SirB, Sirohydrochlorin ferrochelatase (COG2138; EC 4.99.1.3): XM38_RS03170 (WP_080809082.1, 335 aa), XM38_RS18165 (WP_137455166.1, 296 aa)
  (1) Co-sirohydrochlorin + 2 H(+) = sirohydrochlorin + Co(2+). (2) Co-precorrin-2 + 3 H(+) = precorrin-2 + Co(2+)
- CbiG, Cobalt-precorrin 5A hydrolase (COG2073; EC 3.7.1.12): XM38_RS27780 (WP_256995779.1, 402 aa)
  Co-precorrin-5A + H2O = Co-precorrin-5B + acetaldehyde + H(+)
- CbiD, Cobalt-precorrin-5B methyltransferase (COG1903; EC 2.1.1.195): XM38_RS12170 (WP_088429976.1, 375 aa)
  Co-precorrin-5B + S-adenosyl-L-methionine = Co-precorrin-6A + S-adenosyl-L-homocysteine
- CobT, NaMN:DMB phosphoribosyltransferase (COG2038; EC 2.4.2.21): XM38_RS01455 (WP_088428887.1, 379 aa)
  5,6-dimethylbenzimidazole + nicotinate beta-D-ribonucleotide = alpha-ribazole 5'-phosphate + nicotinate + H(+)
Not found in this genome: CobT2 (COG4547), PduO (COG2096), CobY (COG2266), CbiK (COG4822), CbiZ (COG1865)
